Proline biosynthesis in Pigmentiphaga H8

Genome GCF_003854895.1 (Betaproteobacteria); 4 of 4 orthologous groups present.

- ProB, Glutamate 5-kinase (COG0263; EC 2.7.2.11): EGT29_RS22880 (WP_192901772.1, 374 aa)
- ProA, Gamma-glutamyl phosphate reductase (COG0014; EC 1.2.1.41): EGT29_RS09230 (WP_124688745.1, 421 aa), EGT29_RS18755 (WP_124690399.1, 501 aa)
- ProC, Pyrroline-5-carboxylate reductase (COG0345; EC 1.5.1.2): EGT29_RS08580 (WP_124688626.1, 276 aa)
- OCDMu, Ornithine cyclodeaminase (COG2423; EC 4.3.1.12): EGT29_RS14180 (WP_124689598.1, 351 aa), EGT29_RS25080 (WP_124691548.1, 326 aa), EGT29_RS28165 (WP_161568021.1, 328 aa)
